Organism: Parvicella tangerina AS29M-1, genome GCF_907165195.1 (Bacteroidota); 22 of 26 orthologous groups of one pathway present.

- AlaS, Alanyl-tRNA synthetase (COG0013; EC 6.1.1.7): NYQ84_RS01190 (WP_258540484.1, 878 aa)
- AsnS, Aspartyl/asparaginyl-tRNA synthetase (COG0017; EC 6.1.1.22): NYQ84_RS00170 (WP_258540280.1, 482 aa)
- ArgS, Arginyl-tRNA synthetase (COG0018; EC 6.1.1.19): NYQ84_RS06045 (WP_258541426.1, 593 aa)
- AspS, Aspartyl-tRNA synthetase (COG0173; EC 6.1.1.12): NYQ84_RS14095 (WP_258543054.1, 590 aa)
- CysS, Cysteinyl-tRNA synthetase (COG0215; EC 6.1.1.16): NYQ84_RS03430 (WP_258540918.1, 498 aa)
- GatA, Asp-tRNAAsn/Glu-tRNAGln amidotransferase A subunit or related amidase (COG0154; EC 6.3.5.7): NYQ84_RS02325 (WP_258540701.1, 473 aa), NYQ84_RS04395 (WP_258541104.1, 484 aa)
- GatB, Asp-tRNAAsn/Glu-tRNAGln amidotransferase B subunit (COG0064): NYQ84_RS02635 (WP_258540763.1, 487 aa)
- GatC, Asp-tRNAAsn/Glu-tRNAGln amidotransferase C subunit (COG0721): NYQ84_RS13765 (WP_258542989.1, 95 aa)
- GRS1, Glycyl-tRNA synthetase (COG0423; EC 6.1.1.14): NYQ84_RS03030 (WP_258540840.1, 511 aa)
- HisS, Histidyl-tRNA synthetase (COG0124; EC 6.1.1.21): NYQ84_RS11045 (WP_258542469.1, 453 aa)
- IleS, Isoleucyl-tRNA synthetase (COG0060; EC 6.1.1.5): NYQ84_RS15020 (WP_258543232.1, 1156 aa)
- LeuS, Leucyl-tRNA synthetase (COG0495; EC 6.1.1.4): NYQ84_RS14235 (WP_258543081.1, 976 aa)
- LysU, Lysyl-tRNA synthetase (class II) (COG1190; EC 6.1.1.6): NYQ84_RS13730 (WP_258542982.1, 570 aa)
- MetG, Methionyl-tRNA synthetase (COG0143; EC 6.1.1.10): NYQ84_RS16925 (WP_258543598.1, 683 aa)
- PheS, Phenylalanyl-tRNA synthetase alpha subunit (COG0016; EC 6.1.1.20): NYQ84_RS14465 (WP_258543125.1, 338 aa)
- PheT, Phenylalanyl-tRNA synthetase beta subunit (COG0072; EC 6.1.1.20): NYQ84_RS00610 (WP_258540368.1, 813 aa)
- ProS, Prolyl-tRNA synthetase (COG0442; EC 6.1.1.15): NYQ84_RS05745 (WP_258541369.1, 492 aa)
- SerS, Seryl-tRNA synthetase (COG0172; EC 6.1.1.11): NYQ84_RS04610 (WP_258541145.1, 423 aa)
- TrpS, Tryptophanyl-tRNA synthetase (COG0180; EC 6.1.1.2): NYQ84_RS13735 (WP_258542983.1, 324 aa)
- TyrS, Tyrosyl-tRNA synthetase (COG0162; EC 6.1.1.1): NYQ84_RS01325 (WP_258540508.1, 426 aa)
- ThrS, Threonyl-tRNA synthetase (COG0441; EC 6.1.1.3): NYQ84_RS12545 (WP_258542760.1, 647 aa)
- ValS, Valyl-tRNA synthetase (COG0525; EC 6.1.1.9): NYQ84_RS17510 (WP_258543714.1, 877 aa)
Not found in this genome: GlyS (COG0751), GlyQ (COG0752), LysS (COG1384), SepRS (COG2024)

Pathway or system: Aminoacyl-tRNA synthetases.
